A KEGG organism pathway
Organism: Raphanus sativus (radish) (Eukaryotes > Plants > Eudicots > Mustard family) (part 1 of 2)
Derived from the reference map by orthology, which does not show that the pathway is active here.

[Interactions and regulation (reference wiring, genes placed by orthology)]
Indole-3-acetate is linked to 108818352 [TIR1] group (108818352 [TIR1], 108854839 [TIR1], 108863109 [TIR1], 108810941 [AFB2_3], 108813211 [AFB2_3], 108822410 [AFB2_3], 130498691 [AFB2_3], 108825013 [GRH1], 108844102 [GRH1], 108847386 [GRH1], 130507472 [GRH1]) and the complex of 108812252 [TMK] group (108812252 [TMK], 108812548 [TMK], 108816688 [TMK], 108854326 [TMK], 108860805 [TMK], 130496629 [TMK], 130498035 [TMK]) + 108824169 [ABP]/108844496 [ABP] (relation type not given).
108818352 [TIR1] group inhibits 108806136 [IAA] group (108806136 [IAA], 108806315 [IAA], 108806393 [IAA], 108806687 [IAA], 108809616 [IAA], 108811939 [IAA], 108815569 [IAA], 108816571 [IAA], 108819049 [IAA], 108820870 [IAA], 108823540 [IAA], 108826211 [IAA], 108830338 [IAA], 108835742 [IAA], 108836147 [IAA], 108838816 [IAA], 108839294 [IAA], 108840413 [IAA], 108841398 [IAA], 108842547 [IAA], 108842971 [IAA], 108844558 [IAA], 108848453 [IAA], 108850620 [IAA], 108850677 [IAA], 108851341 [IAA], 108851344 [IAA], 108851458 [IAA], 108851778 [IAA], 108852427 [IAA], 108852753 [IAA], 108856595 [IAA], 108856962 [IAA], 108857079 [IAA], 108857088 [IAA], 108857105 [IAA], 108857296 [IAA], 108857670 [IAA], 108859233 [IAA], 108859452 [IAA], 108860003 [IAA], 108860921 [IAA], 108860956 [IAA], 108861363 [IAA], 108863098 [IAA], 130494286 [IAA], 130494291 [IAA], 130494380 [IAA], 130495447 [IAA], 130496778 [IAA], 130500679 [IAA], 130500747 [IAA], 130501273 [IAA], 130502691 [IAA], 130503499 [IAA], 130503849 [IAA], 130504695 [IAA], 130506001 [IAA], 130508350 [IAA], 130508368 [IAA], 130508403 [IAA]) by ubiquitination.
108806136 [IAA] group dissociates from 108807322 [ARF] group (108807322 [ARF], 108812733 [ARF], 108817132 [ARF], 108820953 [ARF], 108822879 [ARF], 108853662 [ARF]).
108807322 [ARF] group induces expression of 108806136 [IAA] group, 108819063 [GH3] group (108819063 [GH3], 108830259 [GH3], 108844513 [GH3], 108846174 [GH3], 108846584 [GH3], 130497823 [GH3], 130507148 [GH3]) and 108809074 [SAUR] group (108809074 [SAUR], 108809533 [SAUR], 108809992 [SAUR], 108810083 [SAUR], 108810102 [SAUR], 108810113 [SAUR], 108810238 [SAUR], 108810314 [SAUR], 108810384 [SAUR], 108810533 [SAUR], 108810724 [SAUR], 108810823 [SAUR], 108810979 [SAUR], 108811652 [SAUR], 108814200 [SAUR], 108816029 [SAUR], 108816062 [SAUR], 108816118 [SAUR], 108816158 [SAUR], 108816336 [SAUR], 108816370 [SAUR], 108816374 [SAUR], 108816433 [SAUR], 108816915 [SAUR], 108818452 [SAUR], 108820713 [SAUR], 108821140 [SAUR], 108821324 [SAUR], 108821636 [SAUR], 108821712 [SAUR], 108824224 [SAUR], 108824409 [SAUR], 108826169 [SAUR], 108826263 [SAUR], 108826549 [SAUR], 108826624 [SAUR], 108826815 [SAUR], 108828227 [SAUR], 108828236 [SAUR], 108829313 [SAUR], 108832560 [SAUR], 108832751 [SAUR], 108832799 [SAUR], 108832801 [SAUR], 108833568 [SAUR], 108834903 [SAUR], 108835630 [SAUR], 108835631 [SAUR], 108838813 [SAUR], 108839069 [SAUR], 108839072 [SAUR], 108839722 [SAUR], 108839877 [SAUR], 108840004 [SAUR], 108840355 [SAUR], 108840402 [SAUR], 108840428 [SAUR], 108840455 [SAUR], 108840476 [SAUR], 108840521 [SAUR], 108840564 [SAUR], 108840792 [SAUR], 108840938 [SAUR], 108840990 [SAUR], 108841064 [SAUR], 108841104 [SAUR], 108841453 [SAUR], 108842581 [SAUR], 108843083 [SAUR], 108843089 [SAUR], 108844155 [SAUR], 108845587 [SAUR], 108846218 [SAUR], 108846228 [SAUR], 108846230 [SAUR], 108846264 [SAUR], 108846271 [SAUR], 108846331 [SAUR], 108846346 [SAUR], 108846352 [SAUR], 108846468 [SAUR], 108846483 [SAUR], 108846546 [SAUR], 108846555 [SAUR], 108846621 [SAUR], 108846663 [SAUR], 108846677 [SAUR], 108846690 [SAUR], 108846759 [SAUR], 108846824 [SAUR], 108846833 [SAUR], 108847071 [SAUR], 108848861 [SAUR], 108849894 [SAUR], 108849929 [SAUR], 108851445 [SAUR], 108851844 [SAUR], 108852205 [SAUR], 108852230 [SAUR], 108852530 [SAUR], 108852691 [SAUR], 108853123 [SAUR], 108853124 [SAUR], 108853151 [SAUR], 108853539 [SAUR], 108853565 [SAUR], 108853584 [SAUR], 108853606 [SAUR], 108857418 [SAUR], 108859345 [SAUR], 108859833 [SAUR], 108859866 [SAUR], 108860262 [SAUR], 108860965 [SAUR], 108861160 [SAUR], 108861593 [SAUR], 108862146 [SAUR], 130495211 [SAUR], 130495214 [SAUR], 130497441 [SAUR], 130498709 [SAUR], 130501730 [SAUR], 130501734 [SAUR], 130501735 [SAUR], 130501736 [SAUR], 130501738 [SAUR], 130501824 [SAUR], 130503213 [SAUR], 130503954 [SAUR], 130503955 [SAUR], 130504657 [SAUR], 130504658 [SAUR], 130506913 [SAUR], 130506939 [SAUR], 130506972 [SAUR], 130508389 [SAUR], 130508390 [SAUR], 130508391 [SAUR], 130508394 [SAUR], 130508395 [SAUR], 130508460 [SAUR], 130509361 [SAUR], 130509365 [SAUR], 130509366 [SAUR], 130509368 [SAUR], 130510130 [SAUR], 130511036 [SAUR], 130511887 [SAUR], 130511888 [SAUR], 130511889 [SAUR]).
108812252 [TMK] group activates 108812205 [PMA1] group (108812205 [PMA1], 108812333 [PMA1], 108813345 [PMA1], 108814835 [PMA1], 108818782 [PMA1], 108819180 [PMA1], 108824273 [PMA1], 108827350 [PMA1], 108827699 [PMA1], 108829053 [PMA1], 108830763 [PMA1], 108830764 [PMA1], 108832141 [PMA1], 108842177 [PMA1], 108842352 [PMA1], 108851401 [PMA1], 108859665 [PMA1], 108859754 [PMA1], 108860382 [PMA1], 130502225 [PMA1], 130504251 [PMA1], 130510694 [PMA1]), 108806136 [IAA] group and 108820648 [MKK4_5] group (108820648 [MKK4_5], 108830494 [MKK4_5], 108837011 [MKK4_5], 108837494 [MKK4_5], 108862382 [MKK4_5], 108862455 [MKK4_5], 130494812 [MKK4_5], 130503612 [MKK4_5], 130512886 [MKK4_5]) by phosphorylation.
108812252 [TMK] group inhibits 108826645 [TAA1] group (108826645 [TAA1], 108837372 [TAA1], 108839658 [TAA1], 108841769 [TAA1], 108844999 [TAA1], 108845011 [TAA1]) and 108810179 [PP2C] group (108810179 [PP2C], 108811353 [PP2C], 108813579 [PP2C], 108819045 [PP2C], 108822345 [PP2C], 108823398 [PP2C], 108824119 [PP2C], 108828205 [PP2C], 108836333 [PP2C], 108839004 [PP2C], 108843183 [PP2C], 108848267 [PP2C], 108853719 [PP2C], 108857814 [PP2C], 108861066 [PP2C], 108863260 [PP2C], 130496680 [PP2C], 130497776 [PP2C], 130497777 [PP2C], 130499225 [PP2C], 130506582 [PP2C], 130508050 [PP2C], 130510683 [PP2C], 130511580 [PP2C]) by phosphorylation.
108820648 [MKK4_5] group activates 108808898 [MPK3] group (108808898 [MPK3], 108812759 [MPK6], 108815538 [MPK6], 108830511 [MPK6], 108847676 [MPK6], 108851255 [MPK6], 108854218 [MPK6], 108859961 [MPK6]) by phosphorylation.
Zeatin/N6-(Delta2-Isopentenyl)-adenine/Dihydrozeatin is linked to 108830435 [AHK2_3_4]/108861767 [AHK2_3_4] (relation type not given).
108830435 [AHK2_3_4]/108861767 [AHK2_3_4] activates 108841637 [AHP]/108851620 [AHP]/108853829 [AHP] by phosphorylation.
108841637 [AHP]/108851620 [AHP]/108853829 [AHP] activates 108806293 [ARR-B] group (108806293 [ARR-B], 108807910 [ARR-B], 108815221 [ARR-B], 108817547 [ARR-B], 108817733 [ARR-B], 108821813 [ARR-B], 108826784 [ARR-B], 108830348 [ARR-B], 108834633 [ARR-B], 108839800 [ARR-B], 108841305 [ARR-B], 108842084 [ARR-B], 108846809 [ARR-B], 108849304 [ARR-B], 108849753 [ARR-B], 108850804 [ARR-B], 108855858 [ARR-B], 108858716 [ARR-B], 108860777 [ARR-B], 108863477 [ARR-B], 130498797 [ARR-B], 130502005 [ARR-B], 130502646 [ARR-B], 130503493 [ARR-B], 130507117 [ARR-B], 130508187 [ARR-B]) by phosphorylation.
108806293 [ARR-B] group induces expression of 108805677 [ARR-A] group (108805677 [ARR-A], 108819084 [ARR-A], 108831223 [ARR-A], 108851912 [ARR-A], 108860592 [ARR-A]).
Gibberellin A1/Gibberellin A4 is linked to 108814531 [GID1] group (108814531 [GID1], 108851978 [GID1], 108855506 [GID1], 108857575 [GID1], 108863049 [GID1], 130506322 [GID1]) (relation type not given).
108814531 [GID1] group activates 108814113 [DELLA] group (108814113 [DELLA], 108818731 [DELLA], 108827889 [DELLA], 108854826 [DELLA], 108856599 [DELLA], 130495051 [DELLA]).
108814113 [DELLA] group dissociates from 108808869 [PIF] group (108808869 [PIF], 108810584 [PIF], 108814735 [PIF], 108827151 [PIF], 108829838 [PIF], 108837385 [PIF], 108839524 [PIF], 108844577 [PIF], 108845186 [PIF], 108849620 [PIF], 108856357 [PIF], 108861392 [PIF], 108863609 [PIF], 130494791 [PIF], 130498885 [PIF], 130509622 [PIF], 108815296 [PIF3], 108856167 [PIF3], 130508993 [PIF3]) and 108820554 [SPT] group (108820554 [SPT], 108821136 [SPT], 108835422 [SPT], 108840451 [SPT]).
108808869 [PIF] group represses expression of 108824254 [GATA21_22] group (108824254 [GATA21_22], 108840079 [GATA21_22], 108841870 [GATA21_22], 108845976 [GATA21_22], 130509641 [GATA21_22]).
108824089 [GID2] inhibits 108814113 [DELLA] group by ubiquitination.
Abscisate is linked to 108819009 [PYL] group (108819009 [PYL], 108825061 [PYL], 108829583 [PYL], 108829587 [PYL], 108840555 [PYL], 108844559 [PYL], 108846098 [PYL], 108847692 [PYL], 130509614 [PYL], 130510748 [PYL]) (relation type not given).
108819009 [PYL] group inhibits 108810179 [PP2C] group.
108810179 [PP2C] group inhibits 108806017 [SNRK2] group (108806017 [SNRK2], 108811583 [SNRK2], 108813826 [SNRK2], 108817543 [SNRK2], 108818473 [SNRK2], 108837281 [SNRK2], 108838276 [SNRK2], 108839841 [SNRK2], 108842655 [SNRK2], 108847764 [SNRK2], 108848314 [SNRK2], 108849934 [SNRK2], 108851359 [SNRK2], 108854461 [SNRK2], 108862165 [SNRK2], 108863201 [SNRK2], 130508369 [SNRK2], 130510386 [SNRK2]) by dephosphorylation.
108806017 [SNRK2] group activates 108806373 [ABF] group (108806373 [ABF], 108806406 [ABF], 108808908 [ABF], 108809238 [ABF], 108810066 [ABF], 108810495 [ABF], 108813580 [ABF], 108818808 [ABF], 108820920 [ABF], 108822367 [ABF], 108829423 [ABF], 108831649 [ABF], 108833735 [ABF], 108836828 [ABF], 108842927 [ABF], 108848757 [ABF], 108853729 [ABF], 108854019 [ABF], 108854417 [ABF], 108854553 [ABF], 108858884 [ABF], 108859036 [ABF], 130506603 [ABF], 130506799 [ABF], 130508249 [ABF], 130508314 [ABF], 130508784 [ABF], 130510760 [ABF]).
Ethylene is linked to 108850588 [ETR]/130496828 [ETR] (relation type not given).
108850588 [ETR]/130496828 [ETR] activates 108817327 [CTR1]/108847647 [CTR1].
108817327 [CTR1]/108847647 [CTR1] indirectly inhibits 108820648 [MKK4_5] group.
108820648 [MKK4_5] group activates 108812759 [MPK6] group (108812759 [MPK6], 108815538 [MPK6], 108830511 [MPK6], 108847676 [MPK6], 108851255 [MPK6], 108854218 [MPK6], 108859961 [MPK6]) by phosphorylation.
108812759 [MPK6] group indirectly activates 108817130 [EIN2].
108817130 [EIN2] activates 108815103 [EIN3] group (108815103 [EIN3], 108817526 [EIN3], 108820386 [EIN3], 108827870 [EIN3], 108829107 [EIN3], 108830789 [EIN3], 108831071 [EIN3], 108838989 [EIN3], 108841369 [EIN3], 108841566 [EIN3], 108846901 [EIN3], 108847927 [EIN3], 108859480 [EIN3], 108861327 [EIN3], 108863232 [EIN3], 130497964 [EIN3], 130503917 [EIN3]).
108815103 [EIN3] group activates 108809680 [ERF1] group (108809680 [ERF1], 108845991 [ERF1], 108859711 [ERF1], 108861875 [ERF1], 130506527 [ERF1], 130509161 [ERF1], 108825486 [ERF2], 108838024 [ERF2]).
108827134 [EBF1_2] group (108827134 [EBF1_2], 108854618 [EBF1_2], 108854677 [EBF1_2], 130499497 [EBF1_2]) inhibits 108815103 [EIN3] group by ubiquitination.
Brassinolide is linked to 108822274 [BRI1]/108842317 [BRI1] (relation type not given).
The complex of 108822274 [BRI1]/108842317 [BRI1] + 108830154 [BAK1] group (108830154 [BAK1], 108835839 [BAK1], 108842407 [BAK1], 108854639 [BAK1], 130505909 [BAK1], 130505958 [BAK1], 130508224 [BAK1]) activates 108807082 [BSK] group (108807082 [BSK], 108817156 [BSK], 108824712 [BSK], 108826772 [BSK], 108827338 [BSK], 108827564 [BSK], 108828483 [BSK], 108831901 [BSK], 108834961 [BSK], 108843344 [BSK], 108844136 [BSK], 108853085 [BSK], 108855564 [BSK], 108860136 [BSK], 130494276 [BSK]) by phosphorylation.
The complex of 108822274 [BRI1]/108842317 [BRI1] + 108830154 [BAK1] group dissociates from 108807268 [BKI1].
(-)-Jasmonoyl-L-isoleucine is linked to 108811795 [COI-1] group (108811795 [COI-1], 108813379 [COI-1], 108831528 [COI-1], 108847297 [COI-1], 108848784 [COI-1], 130509055 [COI-1]) (relation type not given).
108811795 [COI-1] group inhibits 108814507 [JAZ] group (108814507 [JAZ], 108819019 [JAZ], 108819192 [JAZ], 108824853 [JAZ], 130494517 [JAZ]) by ubiquitination.
108814507 [JAZ] group dissociates from 108808482 [MYC2] group (108808482 [MYC2], 108822630 [MYC2], 108863050 [MYC2], 130498913 [MYC2], 130505563 [MYC2]).
108823134 [ASK6_7_9] group (108823134 [ASK6_7_9], 108843062 [ASK6_7_9], 108854179 [ASK6_7_9], 108855606 [ASK6_7_9], 130511967 [ASK6_7_9]) inhibits 108822791 [BZR1_2] group (108822791 [BZR1_2], 108829322 [BZR1_2], 108848340 [BZR1_2], 130503154 [BZR1_2]) by phosphorylation.
108822791 [BZR1_2] group induces expression of 108828143 [TCH4]/108828144 [TCH4]/108833822 [TCH4] and 108852073 [CYCD3]/130508373 [CYCD3].
Salicylate is linked to 108811727 [NPR1] group (108811727 [NPR1], 108819897 [NPR1], 108825183 [NPR1], 108841534 [NPR1], 108843163 [NPR1], 108843519 [NPR1], 108848232 [NPR1], 108854785 [NPR1], 108860843 [NPR1], 130497091 [NPR1], 130499433 [NPR1], 130501332 [NPR1], 130508054 [NPR1]) (relation type not given).
108811727 [NPR1] group activates 108807024 [TGA] group (108807024 [TGA], 108813312 [TGA], 108814194 [TGA], 108814660 [TGA], 108814881 [TGA], 108817187 [TGA], 108818640 [TGA], 108819732 [TGA], 108820712 [TGA], 108823701 [TGA], 108823845 [TGA], 108825801 [TGA], 108834011 [TGA], 108839461 [TGA], 108842794 [TGA], 108843957 [TGA], 108856973 [TGA], 108860791 [TGA], 108862729 [TGA], 108862952 [TGA], 108863507 [TGA], 130495540 [TGA], 130496649 [TGA], 130499559 [TGA]).
108807024 [TGA] group induces expression of 108816839 [PR1] group (108816839 [PR1], 108821485 [PR1], 108835454 [PR1], 108852354 [PR1], 108859130 [PR1], 108860060 [PR1], 130499717 [PR1], 130501176 [PR1]).
108809834 [PSK] group (108809834 [PSK], 108809857 [PSK], 108810978 [PSK], 108817329 [PSK], 108819849 [PSK], 108843030 [PSK], 108843593 [PSK], 108849904 [PSK], 108849905 [PSK], 108851586 [PSK], 108856722 [PSK], 108861755 [PSK], 130510704 [PSK]) activates the complex of 108806822 [PSKR1]/108855132 [PSKR1]/108843119 [PSKR2] + 108830154 [BAK1] group + 108806317 [CALM] group (108806317 [CALM], 108814261 [CALM], 108816050 [CALM], 108818127 [CALM], 108824237 [CALM], 108829425 [CALM], 108842897 [CALM], 108847671 [CALM], 108849432 [CALM], 108854190 [CALM], 108859041 [CALM], 108862813 [CALM], 130494779 [CALM]).
108806822 [PSKR1]/108855132 [PSKR1]/108843119 [PSKR2] activates 108808196 [CPK] group (108808196 [CPK], 108808843 [CPK], 108809340 [CPK], 108809365 [CPK], 108809366 [CPK], 108811292 [CPK], 108811711 [CPK], 108812111 [CPK], 108812125 [CPK], 108812378 [CPK], 108813012 [CPK], 108813085 [CPK], 108813128 [CPK], 108813814 [CPK], 108814396 [CPK], 108815920 [CPK], 108816500 [CPK], 108817585 [CPK], 108817600 [CPK], 108817637 [CPK], 108817883 [CPK], 108818704 [CPK], 108819301 [CPK], 108819958 [CPK], 108821215 [CPK], 108827112 [CPK], 108827332 [CPK], 108828171 [CPK], 108828276 [CPK], 108828752 [CPK], 108828864 [CPK], 108828915 [CPK], 108830394 [CPK], 108830930 [CPK], 108831316 [CPK], 108832060 [CPK], 108834198 [CPK], 108835864 [CPK], 108837237 [CPK], 108839580 [CPK], 108841475 [CPK], 108842430 [CPK], 108842472 [CPK], 108843044 [CPK], 108843211 [CPK], 108843584 [CPK], 108846033 [CPK], 108847389 [CPK], 108847496 [CPK], 108847858 [CPK], 108848630 [CPK], 108849610 [CPK], 108849762 [CPK], 108852381 [CPK], 108853308 [CPK], 108853757 [CPK], 108853902 [CPK], 108854794 [CPK], 108855032 [CPK], 108855089 [CPK], 108855170 [CPK], 108855434 [CPK], 108855584 [CPK], 108857553 [CPK], 108857767 [CPK], 108859503 [CPK], 108861151 [CPK], 108861530 [CPK], 108862054 [CPK], 108862136 [CPK], 108862639 [CPK], 108863319 [CPK], 108863532 [CPK], 130494994 [CPK], 130495056 [CPK], 130496563 [CPK], 130503984 [CPK], 130504229 [CPK], 130505835 [CPK], 130506651 [CPK], 130511058 [CPK], 130511759 [CPK], 130511776 [CPK], 130512591 [CPK]).
108806822 [PSKR1]/108855132 [PSKR1]/108843119 [PSKR2] activates 108842976 [CNGC17]/108849779 [CNGC17]/130504182 [CNGC17] via 3',5'-Cyclic GMP.
108808196 [CPK] group activates 108805220 [glnA] group (108805220 [glnA], 108814463 [glnA], 108822969 [glnA], 108828973 [glnA], 108838761 [glnA], 108842667 [glnA], 108843504 [glnA], 108851757 [glnA], 108854859 [glnA], 108856566 [glnA], 130497068 [glnA], 130503950 [glnA], 130512586 [glnA]) by phosphorylation.
108842976 [CNGC17]/108849779 [CNGC17]/130504182 [CNGC17] is linked to Potassium cation (relation type not given).
108842976 [CNGC17]/108849779 [CNGC17]/130504182 [CNGC17] activates 108806317 [CALM] group via Calcium cation.
108806317 [CALM] group activates 108808784 [YUCCA] group (108808784 [YUCCA], 108810725 [YUCCA], 108811461 [YUCCA], 108816441 [YUCCA], 108821009 [YUCCA], 108821398 [YUCCA], 108821448 [YUCCA], 108825867 [YUCCA], 108839295 [YUCCA], 108840260 [YUCCA], 108840783 [YUCCA], 108841021 [YUCCA], 108841177 [YUCCA], 108852041 [YUCCA], 108852814 [YUCCA], 108855245 [YUCCA], 108858138 [YUCCA], 108860185 [YUCCA], 108860202 [YUCCA], 108861142 [YUCCA], 130494246 [YUCCA], 130496372 [YUCCA], 130500740 [YUCCA], 130501772 [YUCCA], 130510474 [YUCCA]).
The complex of 108806822 [PSKR1]/108855132 [PSKR1]/108843119 [PSKR2] + 108830154 [BAK1] group binds 108812205 [PMA1] group.
108812205 [PMA1] group is linked to H+ (relation type not given).

[Genes]
108812252: receptor-like kinase TMK4 [K00924; EC 2.7.11.1]
108812548: receptor-like kinase TMK3 [K00924; EC 2.7.11.1]
108816688: receptor protein kinase TMK1 [K00924; EC 2.7.11.1]
108854326: receptor-like kinase TMK3 [K00924; EC 2.7.11.1]
108860805: receptor-like kinase TMK2 [K00924; EC 2.7.11.1]
130496629: LOW QUALITY PROTEIN: receptor-like kinase TMK4 [K00924; EC 2.7.11.1]
130498035: receptor-like kinase TMK2 [K00924; EC 2.7.11.1]
108812205: ATPase 1, plasma membrane-type [K01535; EC 7.1.2.1]
108812333: ATPase 8, plasma membrane-type [K01535; EC 7.1.2.1]
108813345: ATPase 5, plasma membrane-type isoform X1 [K01535; EC 7.1.2.1]
108814835: LOW QUALITY PROTEIN: ATPase 9, plasma membrane-type [K01535; EC 7.1.2.1]
108818782: ATPase 10, plasma membrane-type [K01535; EC 7.1.2.1]
108819180: ATPase 2, plasma membrane-type [K01535; EC 7.1.2.1]
108824273: ATPase 9, plasma membrane-type [K01535; EC 7.1.2.1]
108827350: ATPase 3, plasma membrane-type isoform X1 [K01535; EC 7.1.2.1]
108827699: ATPase 1, plasma membrane-type [K01535; EC 7.1.2.1]
108829053: ATPase 11, plasma membrane-type isoform X1 [K01535; EC 7.1.2.1]
108830763: ATPase 2, plasma membrane-type-like [K01535; EC 7.1.2.1]
108830764: ATPase 2, plasma membrane-type-like [K01535; EC 7.1.2.1]
108832141: ATPase 2, plasma membrane-type-like [K01535; EC 7.1.2.1]
108842177: ATPase 2, plasma membrane-type [K01535; EC 7.1.2.1]
108842352: ATPase 3, plasma membrane-type [K01535; EC 7.1.2.1]
108851401: ATPase 2, plasma membrane-type [K01535; EC 7.1.2.1]
108859665: ATPase 1, plasma membrane-type-like [K01535; EC 7.1.2.1]
108859754: ATPase 7, plasma membrane-type isoform X1 [K01535; EC 7.1.2.1]
108860382: ATPase 6, plasma membrane-type [K01535; EC 7.1.2.1]
130502225: ATPase 11, plasma membrane-type isoform X1 [K01535; EC 7.1.2.1]
130504251: ATPase 10, plasma membrane-type [K01535; EC 7.1.2.1]
130510694: ATPase 2, plasma membrane-type-like [K01535; EC 7.1.2.1]
108805220: glutamine synthetase cytosolic isozyme 1-3 [K01915; EC 6.3.1.2]
108814463: glutamine synthetase cytosolic isozyme 1-4 [K01915; EC 6.3.1.2]
108822969: glutamine synthetase, chloroplastic [K01915; EC 6.3.1.2]
108828973: glutamine synthetase, chloroplastic [K01915; EC 6.3.1.2]
108838761: glutamine synthetase cytosolic isozyme 1-3 [K01915; EC 6.3.1.2]
108842667: glutamine synthetase cytosolic isozyme 1-4 [K01915; EC 6.3.1.2]
108843504: glutamine synthetase cytosolic isozyme 1-2 isoform X1 [K01915; EC 6.3.1.2]
108851757: glutamine synthetase cytosolic isozyme 1-5 [K01915; EC 6.3.1.2]
108854859: glutamine synthetase cytosolic isozyme 1-1 [K01915; EC 6.3.1.2]
108856566: glutamine synthetase cytosolic isozyme 1-3 [K01915; EC 6.3.1.2]
130497068: glutamine synthetase cytosolic isozyme 1-3-like [K01915; EC 6.3.1.2]
130503950: glutamine synthetase cytosolic isozyme 1-3-like [K01915; EC 6.3.1.2]
130512586: glutamine synthetase cytosolic isozyme 1-3 [K01915; EC 6.3.1.2]
108806317: calmodulin [K02183]
108814261: calmodulin-1 [K02183]
108816050: calmodulin [K02183]
108818127: calmodulin-2 [K02183]
108824237: calcium-binding protein CP1 [K02183]
108829425: calmodulin-2 [K02183]
108842897: calmodulin [K02183]
108847671: calmodulin [K02183]
108849432: calmodulin-7 [K02183]
108854190: calmodulin-1 [K02183]
108859041: calmodulin-2 [K02183]
108862813: calmodulin [K02183]
130494779: calmodulin [K02183]
108808784: probable indole-3-pyruvate monooxygenase YUCCA11 [K11816; EC 1.14.13.168]
108810725: probable indole-3-pyruvate monooxygenase YUCCA7 [K11816; EC 1.14.13.168]
108811461: indole-3-pyruvate monooxygenase YUCCA6 [K11816; EC 1.14.13.168]
108816441: probable indole-3-pyruvate monooxygenase YUCCA4 [K11816; EC 1.14.13.168]
108821009: probable indole-3-pyruvate monooxygenase YUCCA8 [K11816; EC 1.14.13.168]
108821398: indole-3-pyruvate monooxygenase YUCCA2 [K11816; EC 1.14.13.168]
108821448: probable indole-3-pyruvate monooxygenase YUCCA1 [K11816; EC 1.14.13.168]
108825867: indole-3-pyruvate monooxygenase YUCCA6-like [K11816; EC 1.14.13.168]
108839295: probable indole-3-pyruvate monooxygenase YUCCA10 [K11816; EC 1.14.13.168]
108840260: probable indole-3-pyruvate monooxygenase YUCCA8 [K11816; EC 1.14.13.168]
108840783: probable indole-3-pyruvate monooxygenase YUCCA4 [K11816; EC 1.14.13.168]
108841021: probable indole-3-pyruvate monooxygenase YUCCA11 [K11816; EC 1.14.13.168]
108841177: probable indole-3-pyruvate monooxygenase YUCCA1 [K11816; EC 1.14.13.168]
108852041: LOW QUALITY PROTEIN: indole-3-pyruvate monooxygenase YUCCA6 [K11816; EC 1.14.13.168]
108852814: probable indole-3-pyruvate monooxygenase YUCCA5 [K11816; EC 1.14.13.168]
108855245: probable indole-3-pyruvate monooxygenase YUCCA9 [K11816; EC 1.14.13.168]
108858138: probable indole-3-pyruvate monooxygenase YUCCA3 [K11816; EC 1.14.13.168]
108860185: probable indole-3-pyruvate monooxygenase YUCCA9 [K11816; EC 1.14.13.168]
108860202: probable indole-3-pyruvate monooxygenase YUCCA3 [K11816; EC 1.14.13.168]
108861142: probable indole-3-pyruvate monooxygenase YUCCA10 [K11816; EC 1.14.13.168]
130494246: indole-3-pyruvate monooxygenase YUCCA6-like [K11816; EC 1.14.13.168]
130496372: indole-3-pyruvate monooxygenase YUCCA6 [K11816; EC 1.14.13.168]
130500740: probable indole-3-pyruvate monooxygenase YUCCA3 [K11816; EC 1.14.13.168]
130501772: probable indole-3-pyruvate monooxygenase YUCCA8 [K11816; EC 1.14.13.168]
130510474: probable indole-3-pyruvate monooxygenase YUCCA10 [K11816; EC 1.14.13.168]
108815296: transcription factor PIF3 isoform X1 [K12126]
108856167: transcription factor PIF3 [K12126]
130508993: transcription factor PIF3-like isoform X1 [K12126]
108808196: calcium-dependent protein kinase 16 [K13412; EC 2.7.11.1]
108808843: calcium-dependent protein kinase 14 [K13412; EC 2.7.11.1]
108809340: CDPK-related kinase 6-like [K13412; EC 2.7.11.1]
108809365: calcium-dependent protein kinase 12-like [K13412; EC 2.7.11.1]
108809366: calcium-dependent protein kinase 12-like [K13412; EC 2.7.11.1]
108811292: calcium-dependent protein kinase 12 [K13412; EC 2.7.11.1]
108811711: calcium-dependent protein kinase 6 [K13412; EC 2.7.11.1]
108812111: calcium-dependent protein kinase 9 [K13412; EC 2.7.11.1]
108812125: CDPK-related kinase 2 [K13412; EC 2.7.11.1]
108812378: calcium-dependent protein kinase 28 [K13412; EC 2.7.11.1]
108813012: CDPK-related kinase 1 [K13412; EC 2.7.11.1]
108813085: calcium-dependent protein kinase 10 [K13412; EC 2.7.11.1]
108813128: CDPK-related kinase 5 isoform X1 [K13412; EC 2.7.11.1]
108813814: calcium-dependent protein kinase 24 isoform X1 [K13412; EC 2.7.11.1]
108814396: calcium-dependent protein kinase 34-like [K13412; EC 2.7.11.1]
108815920: calcium-dependent protein kinase 8 [K13412; EC 2.7.11.1]
108816500: calcium-dependent protein kinase 7 [K13412; EC 2.7.11.1]
108817585: calcium-dependent protein kinase 30 [K13412; EC 2.7.11.1]
108817600: calcium-dependent protein kinase 17 isoform X1 [K13412; EC 2.7.11.1]
108817637: calcium-dependent protein kinase 29 [K13412; EC 2.7.11.1]
108817883: calcium-dependent protein kinase 1 [K13412; EC 2.7.11.1]
108818704: LOW QUALITY PROTEIN: CDPK-related kinase 8 [K13412; EC 2.7.11.1]
108819301: calcium-dependent protein kinase 34 [K13412; EC 2.7.11.1]
108819958: CDPK-related kinase 5 isoform X1 [K13412; EC 2.7.11.1]
108821215: calcium-dependent protein kinase 11-like [K13412; EC 2.7.11.1]
108827112: LOW QUALITY PROTEIN: calcium-dependent protein kinase 12 [K13412; EC 2.7.11.1]
108827332: calcium-dependent protein kinase 28 [K13412; EC 2.7.11.1]
108828171: calcium-dependent protein kinase 22 [K13412; EC 2.7.11.1]
108828276: CDPK-related kinase 4 [K13412; EC 2.7.11.1]
108828752: calcium-dependent protein kinase 6 [K13412; EC 2.7.11.1]
108828864: calcium-dependent protein kinase 20 [K13412; EC 2.7.11.1]
108828915: calcium-dependent protein kinase 19 [K13412; EC 2.7.11.1]
108830394: calcium-dependent protein kinase 32 [K13412; EC 2.7.11.1]
108830930: LOW QUALITY PROTEIN: calcium-dependent protein kinase 13 [K13412; EC 2.7.11.1]
108831316: calcium-dependent protein kinase 3 [K13412; EC 2.7.11.1]
108832060: CDPK-related kinase 7 [K13412; EC 2.7.11.1]
108834198: LOW QUALITY PROTEIN: calcium-dependent protein kinase 15 [K13412; EC 2.7.11.1]
108835864: calcium-dependent protein kinase 12-like [K13412; EC 2.7.11.1]
108837237: CDPK-related kinase 7 [K13412; EC 2.7.11.1]
108839580: calcium-dependent protein kinase 10 [K13412; EC 2.7.11.1]
108841475: calcium-dependent protein kinase 5-like [K13412; EC 2.7.11.1]
108842430: calcium-dependent protein kinase 5 [K13412; EC 2.7.11.1]
108842472: calcium-dependent protein kinase 17-like [K13412; EC 2.7.11.1]
108843044: calcium-dependent protein kinase 8 [K13412; EC 2.7.11.1]
108843211: calcium-dependent protein kinase 21 [K13412; EC 2.7.11.1]
108843584: calcium-dependent protein kinase 3 [K13412; EC 2.7.11.1]
108846033: calcium-dependent protein kinase 17-like [K13412; EC 2.7.11.1]
108847389: calcium-dependent protein kinase 1-like [K13412; EC 2.7.11.1]
108847496: calcium-dependent protein kinase 24 isoform X1 [K13412; EC 2.7.11.1]
108847858: calcium-dependent protein kinase 11 [K13412; EC 2.7.11.1]
108848630: CDPK-related kinase 3 [K13412; EC 2.7.11.1]
108849610: CDPK-related kinase 4 isoform X1 [K13412; EC 2.7.11.1]
108849762: calcium-dependent protein kinase 18 isoform X1 [K13412; EC 2.7.11.1]
108852381: calcium-dependent protein kinase 14 isoform X1 [K13412; EC 2.7.11.1]
108853308: calcium-dependent protein kinase 25 [K13412; EC 2.7.11.1]
108853757: calcium-dependent protein kinase 12 [K13412; EC 2.7.11.1]
108853902: calcium-dependent protein kinase 24-like [K13412; EC 2.7.11.1]
108854794: calcium-dependent protein kinase 26 isoform X2 [K13412; EC 2.7.11.1]
108855032: calcium-dependent protein kinase 5 [K13412; EC 2.7.11.1]
108855089: calcium-dependent protein kinase 26 [K13412; EC 2.7.11.1]
108855170: calcium-dependent protein kinase 13 [K13412; EC 2.7.11.1]
108855434: calcium-dependent protein kinase 13 [K13412; EC 2.7.11.1]
108855584: LOW QUALITY PROTEIN: calcium-dependent protein kinase 3 [K13412; EC 2.7.11.1]
108857553: CDPK-related kinase 6 [K13412; EC 2.7.11.1]
108857767: LOW QUALITY PROTEIN: calcium-dependent protein kinase 11 [K13412; EC 2.7.11.1]
108859503: calcium-dependent protein kinase 2 [K13412; EC 2.7.11.1]
108861151: calcium-dependent protein kinase 16 [K13412; EC 2.7.11.1]
108861530: calcium-dependent protein kinase 9 [K13412; EC 2.7.11.1]
108862054: calcium-dependent protein kinase 2 [K13412; EC 2.7.11.1]
108862136: LOW QUALITY PROTEIN: CDPK-related kinase 2 [K13412; EC 2.7.11.1]
108862639: calcium-dependent protein kinase 6 [K13412; EC 2.7.11.1]
108863319: calcium-dependent protein kinase 32 [K13412; EC 2.7.11.1]
108863532: CDPK-related kinase 2 [K13412; EC 2.7.11.1]
130494994: calcium-dependent protein kinase 9-like [K13412; EC 2.7.11.1]
130495056: calcium-dependent protein kinase 2-like [K13412; EC 2.7.11.1]
130496563: calcium-dependent protein kinase 12-like [K13412; EC 2.7.11.1]
130503984: CDPK-related kinase 2 [K13412; EC 2.7.11.1]
130504229: CDPK-related kinase 1-like isoform X1 [K13412; EC 2.7.11.1]
130505835: CDPK-related kinase 8-like [K13412; EC 2.7.11.1]
130506651: calcium-dependent protein kinase 9 [K13412; EC 2.7.11.1]
130511058: calcium-dependent protein kinase 18 isoform X1 [K13412; EC 2.7.11.1]
130511759: calcium-dependent protein kinase 5-like [K13412; EC 2.7.11.1]
130511776: calcium-dependent protein kinase 12-like [K13412; EC 2.7.11.1]
130512591: CDPK-related kinase 2-like [K13412; EC 2.7.11.1]
108820648: mitogen-activated protein kinase kinase 4 [K13413; EC 2.7.12.2]
108830494: mitogen-activated protein kinase kinase 5 [K13413; EC 2.7.12.2]
108837011: mitogen-activated protein kinase kinase 5-like [K13413; EC 2.7.12.2]
108837494: mitogen-activated protein kinase kinase 4 [K13413; EC 2.7.12.2]
108862382: mitogen-activated protein kinase kinase 4 [K13413; EC 2.7.12.2]
108862455: LOW QUALITY PROTEIN: mitogen-activated protein kinase kinase 5 [K13413; EC 2.7.12.2]
130494812: mitogen-activated protein kinase kinase 5 [K13413; EC 2.7.12.2]
130503612: mitogen-activated protein kinase kinase 5-like [K13413; EC 2.7.12.2]
130512886: mitogen-activated protein kinase kinase 5-like [K13413; EC 2.7.12.2]
108822274: protein BRASSINOSTEROID INSENSITIVE 1 [K13415; EC 2.7.10.1, 2.7.11.1]
108842317: protein BRASSINOSTEROID INSENSITIVE 1 [K13415; EC 2.7.10.1, 2.7.11.1]
108830154: BRASSINOSTEROID INSENSITIVE 1-associated receptor kinase 1 [K13416; EC 2.7.10.1, 2.7.11.1]
108835839: somatic embryogenesis receptor kinase 4 isoform X1 [K13416; EC 2.7.10.1, 2.7.11.1]
108842407: BRASSINOSTEROID INSENSITIVE 1-associated receptor kinase 1 [K13416; EC 2.7.10.1, 2.7.11.1]
108854639: BRASSINOSTEROID INSENSITIVE 1-associated receptor kinase 1 isoform X2 [K13416; EC 2.7.10.1, 2.7.11.1]
130505909: BRASSINOSTEROID INSENSITIVE 1-associated receptor kinase 1-like [K13416; EC 2.7.10.1, 2.7.11.1]
130505958: BRASSINOSTEROID INSENSITIVE 1-associated receptor kinase 1-like [K13416; EC 2.7.10.1, 2.7.11.1]
130508224: BRASSINOSTEROID INSENSITIVE 1-associated receptor kinase 1-like [K13416; EC 2.7.10.1, 2.7.11.1]
108808482: LOW QUALITY PROTEIN: transcription factor MYC2-like [K13422]
108822630: transcription factor MYC2 [K13422]
108863050: transcription factor MYC2 [K13422]
130498913: transcription factor MYC2-like [K13422]
130505563: transcription factor MYC2-like [K13422]
108816839: pathogenesis-related protein PRB1-3 [K13449]
108821485: pathogenesis-related protein 1-like [K13449]
108835454: pathogenesis-related protein 1-like [K13449]
108852354: pathogenesis-related protein 1 [K13449]

The pathway described above: Plant hormone signal transduction - Raphanus sativus (radish)
KEGG pathway rsz04075
Class: Environmental Information Processing > Signal transduction
